Mismatch repair - Acetobacter oryzifermentans
KEGG pathway asv03430
Organism: Acetobacter oryzifermentans (Prokaryotes > Bacteria > Alphaproteobacteria > Acetobacter)
Projected from a reference pathway through KEGG orthologs, so not all of it need apply to this organism.
Only part of this genome's gene assignments is listed here.
Class: Genetic Information Processing > Replication and repair

[Genes]
  WG31_09955: aromatic ring-opening dioxygenase LigA [K01972; EC 6.5.1.2]
  WG31_10155: DNA polymerase III subunit alpha [K02337; EC 2.7.7.7]
  WG31_06670: DNA polymerase III subunit beta [K02338; EC 2.7.7.7]
  WG31_04110: DNA polymerase III subunit chi [K02339; EC 2.7.7.7]
  WG31_12630: DNA polymerase III subunit delta [K02340; EC 2.7.7.7]
  WG31_06255: DNA polymerase III subunit delta' [K02341; EC 2.7.7.7]
  WG31_01725: hypothetical protein [K02342; EC 2.7.7.7]
  WG31_04880: DNA polymerase III subunit epsilon [K02342; EC 2.7.7.7]
  WG31_11020: DNA polymerase III subunit epsilon [K02342; EC 2.7.7.7]
  WG31_00255: DNA polymerase III subunit gamma\/tau [K02343; EC 2.7.7.7]
  WG31_00100: exodeoxyribonuclease VII large subunit [K03601; EC 3.1.11.6]
  WG31_07840: exodeoxyribonuclease VII small subunit [K03602; EC 3.1.11.6]
  WG31_05750: DNA helicase II [K03657; EC 5.6.2.4]
